Organism: Manihot esculenta
Source: MapMan bin assignment (MapMan store resource 540)

Genes assigned to this bin (1):
- LOC110618160 (transcription factor MYB36)

MapMan bin: Cell wall organisation > Casparian strip formation > regulatory protein (MYB36)
Identifier: 21.10.2
Parent bin: Cell wall organisation > Casparian strip formation
